Organism: Arabidopsis thaliana
Source: MapMan bin assignment (Mercator4 X4, Ensembl Plants 39)

PIROGI component (1):
PIR121

NAP1 component (1):
- GRL (transcription activator)

BRK1 component (1):
- BRK1 (BRICK1)

Component (5):
- AT2G34150 (SCAR family protein)
- SCAR2 (SCAR homolog 2)
- SCAR4 (SCAR family protein 4)
- WAVE2 (SCAR family protein)
- WAVE5 (SCAR family protein)

ABIL component (4):
ABIL1, ABIL2, ABIL3, ABIL4

MapMan bin: Cytoskeleton > microfilament network > actin polymerisation > SCAR/WAVE ARP2/3-activating complex
Identifier: 20.2.2.2
Parent bin: Cytoskeleton > microfilament network > actin polymerisation
Child terms with annotated genes: Cytoskeleton > microfilament network > actin polymerisation > SCAR/WAVE ARP2/3-activating complex > PIROGI component (1); Cytoskeleton > microfilament network > actin polymerisation > SCAR/WAVE ARP2/3-activating complex > NAP1 component (1); Cytoskeleton > microfilament network > actin polymerisation > SCAR/WAVE ARP2/3-activating complex > BRK1 component (1); Cytoskeleton > microfilament network > actin polymerisation > SCAR/WAVE ARP2/3-activating complex > SCAR component (5); Cytoskeleton > microfilament network > actin polymerisation > SCAR/WAVE ARP2/3-activating complex > ABIL component (4)
